Organism: Actinidia chinensis

Inferred computationally, by protein orthology, from the curated rice pathway; names of forms and residue numbers follow that pathway's proteins.

Steps (the source gives no order):

Step 1: indole-3-acetyl-ala+H2O->indole-3-acetate+L-alanine
Reaction: indole-3-acetyl-ala + H2O -> IAA + L-Ala
Takes place in: cytosol
Enzyme or catalyst: IAA-amino acid hydrolase, hydrolase activity, acting on carbon-nitrogen (but not peptide) bonds, in linear amides (EC 3.5.1)
Where:
  indole-3-acetyl-ala = N-(indole-3-acetyl)-L-alanine
  IAA = indole-3-acetic acid
  L-Ala = L-alanine zwitterion
  IAA-amino acid hydrolase = any of Homologues of IAA-amino acid hydrolase ILR1-like 1, CEY00_Acc03231, Homologues of IAA-amino acid hydrolase ILR1-like 6
  Homologues of IAA-amino acid hydrolase ILR1-like 1 = any of CEY00_Acc12743, CEY00_Acc17719, CEY00_Acc13031
  Homologues of IAA-amino acid hydrolase ILR1-like 6 = any of CEY00_Acc12306, CEY00_Acc11527, CEY00_Acc24382

Step 2: indole-3-acetyl-leu+H2O->indole-3-acetate+L-leucine
Reaction: indole-3-acetyl-leu + H2O -> L-Leu + IAA
Takes place in: cytosol
Where:
  indole-3-acetyl-leu = N-(indole-3-acetyl)-L-leucine
  L-Leu = L-leucine zwitterion

Members (7): CEY00_Acc03231, CEY00_Acc11527, CEY00_Acc12306, CEY00_Acc12743, CEY00_Acc13031, CEY00_Acc17719, CEY00_Acc24382

These steps make up the pathway: IAA biosynthesis II
Plant Reactome R-ACH-1119580; GO: indoleacetic acid conjugate metabolic process (GO:0033473)

Part of: Hormone signaling, transport, and metabolism